Organism: Spinacia oleracea
Source: PlantRegMap (part 2 of 3)
Method: promoter scan with the factor's binding motif, no further support

Genes with the motif in their promoter, continued:
Sp_129210_pkck, Sp_129241z4914, Sp_129241z4915, Sp_129350_zhuh, Sp_129370_rtwy, Sp_129490_udou, Sp_129550_wyjs, Sp_129561z4932, Sp_129580_ithw, Sp_129640_tzyq, Sp_129740_zedu, Sp_129790_sdim, Sp_129880_qkmq, Sp_130100_iffg, Sp_130141z4953, Sp_130150_wfrp, Sp_130240_jxjd, Sp_130460_awwf, Sp_130541z4971, Sp_130590_atax, Sp_130670_nnsj, Sp_130790_zoeu, Sp_130911z4982, Sp_131000_jnxq, Sp_131040_omhg,
Sp_131111z4995, Sp_131210_hggs, Sp_131270_cqzt, Sp_131360_doyg, Sp_131420_idjp, Sp_131470_drch, Sp_131520_ehch, Sp_131521z5014, Sp_131530_uoid, Sp_131760_sruw, Sp_131840_ddue, Sp_131960_iyyr, Sp_131970_uatd, Sp_132060_ywxm, Sp_132081z5037, Sp_132120_iify, Sp_132191z5045, Sp_132230_dtme, Sp_132280_cdhh, Sp_132680_xoij, Sp_132701z5058, Sp_132760_iygd, Sp_132901z5065, Sp_132920_xgfu, Sp_132930_yeqp,
Sp_133030_fkam, Sp_133051z5073, Sp_133080_xgkz, Sp_133100_zasx, Sp_133110_tczf, Sp_133460_zrjf, Sp_133470_sach, Sp_133640_gdse, Sp_133690_xeiw, Sp_133840_gctg, Sp_134000_joqi, Sp_134040_ztgy, Sp_134131z5122, Sp_134210_dqfa, Sp_134340_qgtr, Sp_134360_trya, Sp_134530_wxzr, Sp_134690_agdq, Sp_134760_sypu, Sp_134770_owed, Sp_134880_epyd, Sp_134961z5146, Sp_135021z5151, Sp_135720_fkgr, Sp_135881z5177,
Sp_135890_jdtt, Sp_135900_rffh, Sp_136080_ncyu, Sp_136120_xook, Sp_136121z5193, Sp_136160_unmu, Sp_136421z5207, Sp_136450_ctmc, Sp_136610_ckgg, Sp_136621z5215, Sp_136801z5226, Sp_136920_axdy, Sp_136960_groi, Sp_137050_hjjp, Sp_137060_gcsr, Sp_137121z5238, Sp_137121z5242, Sp_137141z5243, Sp_137151z5246, Sp_137220_zkdn, Sp_137230_jwhm, Sp_137280_acgk, Sp_137310_txms, Sp_137361z5252, Sp_137361z5254,
Sp_137361z5256, Sp_137390_mtnq, Sp_137420_rxmt, Sp_137470_gimw, Sp_137500_ijxa, Sp_137571z5261, Sp_137690_sfcg, Sp_137750_pqom, Sp_137760_ximr, Sp_137770_wpdo, Sp_138000_xtnq, Sp_138080_rexp, Sp_138191z5278, Sp_138210_mznw, Sp_138270_atoy, Sp_138280_fsxd, Sp_138290_usar, Sp_138330_kyfg, Sp_138360_nmcu, Sp_138480_zwpz, Sp_138560_ymxx, Sp_138690_prra, Sp_138700_rzmf, Sp_138730_ymnf, Sp_138910_hxct,
Sp_138920_snhz, Sp_139070_ezry, Sp_139080_gwju, Sp_139130_aoyu, Sp_139270_dhuj, Sp_139320_mmts, Sp_139331z5329, Sp_139341z5331, Sp_139460_mfma, Sp_139480_opwz, Sp_139800_qaxr, Sp_139811z5344, Sp_139811z5345, Sp_139811z5346, Sp_139811z5347, Sp_139811z5350, Sp_139811z5353, Sp_139830_zmqh, Sp_139940_uhrf, Sp_139980_ffgr, Sp_140110_hgff, Sp_140120_arys, Sp_140230_deym, Sp_140241z5389, Sp_140370_wuxw,
Sp_140690_kjxx, Sp_140860_cwtn, Sp_140900_hiso, Sp_140911z5429, Sp_140911z5430, Sp_140980_mtuj, Sp_141070_grmy, Sp_141081z5436, Sp_141140_jepf, Sp_141180_yzkx, Sp_141211z5444, Sp_141350_wtum, Sp_141390_caqc, Sp_141391z5452, Sp_141410_ptsp, Sp_141480_gkpn, Sp_141490_fukt, Sp_141540_ypaz, Sp_141541z5455, Sp_141580_rnur, Sp_141730_smkp, Sp_141750_uetr, Sp_141840_ofkn, Sp_141870_mxid, Sp_142060_eryj,
Sp_142230_hihk, Sp_142290_iiea, Sp_142301z5481, Sp_142350_igna, Sp_142391z5483, Sp_142461z5484, Sp_142470_mdzt, Sp_142620_wtat, Sp_142830_cdpz, Sp_142850_tiiy, Sp_142870_nomu, Sp_143010_adws, Sp_143071z5511, Sp_143090_nopy, Sp_143151z5519, Sp_143230_xujk, Sp_143381z5529, Sp_143401z5537, Sp_143450_awpy, Sp_143501z5540, Sp_143530_sxae, Sp_143540_gccf, Sp_143751z5549, Sp_143870_rwgi, Sp_143900_sark,
Sp_143980_tyet, Sp_144011z5562, Sp_144130_gmzy, Sp_144290_xgmr, Sp_144311z5577, Sp_144360_ampd, Sp_144361z5585, Sp_144480_tind, Sp_144551z5594, Sp_144780_zeki, Sp_144881z5611, Sp_145040_irxu, Sp_145130_akek, Sp_145141z5624, Sp_145280_puqy, Sp_145380_jjxy, Sp_145411z5640, Sp_145561z5643, Sp_145621z5647, Sp_145670_kndx, Sp_145740_gwrq, Sp_145770_caao, Sp_145800_yyir, Sp_145820_yupu, Sp_145840_tsgx,
Sp_145861z5668, Sp_145981z5670, Sp_145990_ocft, Sp_146080_uigj, Sp_146150_zkdp, Sp_146400_pztt, Sp_146521z5698, Sp_146581z5700, Sp_146620_qdgi, Sp_146661z5704, Sp_147000_rzae, Sp_147010_ctwc, Sp_147130_zjra, Sp_147150_ehsq, Sp_147250_fpxr, Sp_147301z5739, Sp_147371z5743, Sp_147381z5744, Sp_147391z5746, Sp_147400_fpsr, Sp_147420_htfh, Sp_147600_myea, Sp_147710_caar, Sp_147810_efda, Sp_147820_pwmt,
Sp_147830_pjid, Sp_147840_assj, Sp_148040_qqkw, Sp_148100_ztwg, Sp_148140_iayi, Sp_148270_soxi, Sp_148410_oqmg, Sp_148411z5799, Sp_148411z5801, Sp_148411z5805, Sp_148411z5808, Sp_148411z5811, Sp_148411z5813, Sp_148530_zjaw, Sp_148560_mwxm, Sp_148590_gofh, Sp_148600_qtyy, Sp_148660_gecg, Sp_148670_rpuo, Sp_148690_xaog, Sp_148820_ajix, Sp_148830_ukca, Sp_149080_zjue, Sp_149100_mndx, Sp_149370_pzaq,
Sp_149610_swsu, Sp_149690_aoya, Sp_149710_arqj, Sp_149740_mimh, Sp_149780_cygr, Sp_149820_edoq, Sp_149900_angr, Sp_149940_zrou, Sp_149980_omsg, Sp_150031z5899, Sp_150081z5901, Sp_150170_oscx, Sp_150200_gxps, Sp_150540_xzdk, Sp_150590_jesg, Sp_150610_iwud, Sp_150810_jmto, Sp_150830_pfzh, Sp_150920_qdns, Sp_151030_mcfn, Sp_151031z5941, Sp_151060_eehz, Sp_151341z5952, Sp_151500_qqkn, Sp_151540_jetq,
Sp_151801z5982, Sp_151801z5983, Sp_151801z5986, Sp_151801z5987, Sp_151801z5989, Sp_151801z5990, Sp_151801z5991, Sp_151880_payx, Sp_151990_chpm, Sp_152011z5995, Sp_152060_jwpy, Sp_152080_fohz, Sp_152081z6000, Sp_152230_cmxt, Sp_152370_yckw, Sp_152420_xept, Sp_152530_peyz, Sp_152710_szem, Sp_152760_uojq, Sp_153001z6038, Sp_153021z6044, Sp_153070_qwdp, Sp_153090_pzof, Sp_153190_fwtz, Sp_153300_jfiq,
Sp_153370_kfez, Sp_153380_yixq, Sp_153440_kdst, Sp_153510_mpuq, Sp_153540_hitc, Sp_153600_cpgi, Sp_153640_woah, Sp_153760_kkwz, Sp_153921z6082, Sp_153971z6091, Sp_154181z6100, Sp_154210_azqs, Sp_154260_edfk, Sp_154440_srtz, Sp_154450_pjhm, Sp_154491z6115, Sp_154710_ewhy, Sp_154730_oyuy, Sp_154740_sycp, Sp_154811z6122, Sp_154841z6123, Sp_154841z6128, Sp_154841z6129, Sp_154841z6130, Sp_154841z6131,
Sp_154841z6132, Sp_154841z6133, Sp_154841z6140, Sp_154841z6141, Sp_154841z6142, Sp_154841z6143, Sp_154841z6144, Sp_154841z6145, Sp_154841z6158, Sp_154841z6159, Sp_154841z6160, Sp_154841z6162, Sp_154841z6163, Sp_155010_txmr, Sp_155181z6184, Sp_155270_iufk, Sp_155351z6198, Sp_155371z6200, Sp_155480_iagh, Sp_155531z6204, Sp_155561z6206, Sp_155590_ucgq, Sp_155620_oaui, Sp_155630_zftr, Sp_155660_txed,
Sp_155690_sqcd, Sp_155700_ptkg, Sp_155780_nyks, Sp_155860_sged, Sp_156101z6233, Sp_156101z6234, Sp_156101z6236, Sp_156101z6237, Sp_156101z6238, Sp_156101z6239, Sp_156101z6244, Sp_156101z6247, Sp_156101z6248, Sp_156101z6249, Sp_156101z6250, Sp_156101z6251, Sp_156101z6252, Sp_156101z6253, Sp_156101z6254, Sp_156101z6256, Sp_156101z6257, Sp_156101z6264, Sp_156101z6267, Sp_156101z6268, Sp_156101z6273,
Sp_156101z6274, Sp_156350_gpxp, Sp_156370_esoo, Sp_156450_izyj, Sp_156480_tqma, Sp_156501z6292, Sp_156540_gwyi, Sp_156681z6294, Sp_156771z6298, Sp_156870_znkc, Sp_156881z6304, Sp_156980_tkfj, Sp_156991z6310, Sp_157030_qagh, Sp_157040_pzdo, Sp_157060_qjtp, Sp_157161z6322, Sp_157161z6323, Sp_157180_xsti, Sp_157190_cdft, Sp_157221z6328, Sp_157270_hzna, Sp_157330_kfrt, Sp_157341z6336, Sp_157341z6337,
Sp_157341z6338, Sp_157341z6340, Sp_157341z6343, Sp_157341z6346, Sp_157350_hukt, Sp_157351z6348, Sp_157351z6349, Sp_157351z6352, Sp_157351z6353, Sp_157351z6354, Sp_157351z6355, Sp_157351z6356, Sp_157351z6357, Sp_157360_pkxn, Sp_157361z6362, Sp_157361z6363, Sp_157361z6366, Sp_157361z6368, Sp_157361z6371, Sp_157361z6374, Sp_157361z6375, Sp_157361z6376, Sp_157361z6379, Sp_157361z6380, Sp_157361z6381,
Sp_157361z6382, Sp_157361z6383, Sp_157361z6384, Sp_157361z6385, Sp_157361z6386, Sp_157361z6390, Sp_157361z6391, Sp_157390_gcto, Sp_157540_unnj, Sp_157810_trws, Sp_157850_zoux, Sp_157920_tyfq, Sp_158160_infi, Sp_158161z6432, Sp_158190_htss, Sp_158310_zffm, Sp_158400_jtmy, Sp_158440_eusz, Sp_158610_qtwg, Sp_158640_wsok, Sp_158710_qpzz, Sp_158811z6454, Sp_158811z6455, Sp_158811z6459, Sp_158811z6471,
Sp_158811z6477, Sp_158811z6495, Sp_158811z6497, Sp_158811z6498, Sp_158811z6502, Sp_158811z6503, Sp_158811z6504, Sp_158960_xhke, Sp_159170_zgmm, Sp_159180_fpcn, Sp_159221z6531, Sp_159500_ernw, Sp_159671z6552, Sp_159721z6553, Sp_159730_ctoy, Sp_159900_oaxr, Sp_159941z6569, Sp_160060_xxie, Sp_160381z6599, Sp_160591z6612, Sp_160711z6624, Sp_160870_adqt, Sp_160900_eqah, Sp_160931z6635, Sp_161061z6639,
Sp_161311z6649, Sp_161550_iucq, Sp_161651z6664, Sp_161660_zqgd, Sp_161680_twzc, Sp_161880_ufpa, Sp_162010_zcga, Sp_162401z6694, Sp_162480_epto, Sp_162670_hzuh, Sp_162671z6703, Sp_162680_grhq, Sp_162730_dyzp, Sp_162901z6719, Sp_162920_peuy, Sp_162960_ieoz, Sp_162971z6730, Sp_163020_ccys, Sp_163101z6741, Sp_163120_ojwn, Sp_163230_uazh, Sp_163381z6753, Sp_163400_qhwu, Sp_163430_djgj, Sp_163440_fyrr,
Sp_163491z6759, Sp_163530_soak, Sp_163750_gsqe, Sp_163771z6780, Sp_163811z6784, Sp_163811z6785, Sp_163811z6786, Sp_163811z6787, Sp_163811z6788, Sp_163811z6792, Sp_163811z6793, Sp_163811z6794, Sp_163811z6797, Sp_163811z6798, Sp_163811z6799, Sp_163811z6807, Sp_163811z6810, Sp_163811z6815, Sp_163811z6816, Sp_163811z6823, Sp_163811z6824, Sp_163811z6825, Sp_163811z6829, Sp_163960_hucy, Sp_163961z6844,
Sp_163971z6846, Sp_164060_uses, Sp_164150_gjgp, Sp_164160_sxzp, Sp_164201z6854, Sp_164220_zecj, Sp_164241z6859, Sp_164281z6867, Sp_164281z6868, Sp_164281z6869, Sp_164281z6874, Sp_164281z6875, Sp_164281z6878, Sp_164281z6879, Sp_164281z6880, Sp_164281z6881, Sp_164281z6882, Sp_164281z6886, Sp_164281z6892, Sp_164281z6895, Sp_164281z6896, Sp_164291z6900, Sp_164291z6903, Sp_164291z6904, Sp_164291z6905,
Sp_164291z6906, Sp_164291z6907, Sp_164291z6910, Sp_164291z6911, Sp_164291z6912, Sp_164291z6913, Sp_164291z6914, Sp_164291z6915, Sp_164291z6918, Sp_164291z6920, Sp_164291z6921, Sp_164291z6922, Sp_164291z6925, Sp_164291z6931, Sp_164291z6934, Sp_164291z6935, Sp_164300_rugz, Sp_164301z6937, Sp_164301z6939, Sp_164301z6940, Sp_164301z6942, Sp_164301z6943, Sp_164301z6946, Sp_164301z6952, Sp_164301z6953,
Sp_164301z6954, Sp_164301z6957, Sp_164301z6962, Sp_164301z6966, Sp_164310_xaok, Sp_164390_xyuj, Sp_164411z6978, Sp_164521z6984, Sp_164690_gadr, Sp_164771z6993, Sp_164781z7009, Sp_164781z7010, Sp_164781z7011, Sp_164781z7012, Sp_164781z7013, Sp_164781z7014, Sp_164781z7017, Sp_164781z7018, Sp_164781z7019, Sp_164781z7020, Sp_164781z7021, Sp_164781z7022, Sp_164781z7024, Sp_164781z7026, Sp_164781z7027,
Sp_164781z7030, Sp_164781z7031, Sp_164791z7033, Sp_164791z7034, Sp_164791z7035, Sp_164791z7036, Sp_164791z7038, Sp_164800_oyaw, Sp_164801z7041, Sp_164801z7042, Sp_164801z7043, Sp_164801z7044, Sp_164801z7046, Sp_164801z7047, Sp_164801z7048, Sp_164801z7049, Sp_164801z7050, Sp_164801z7051, Sp_164801z7053, Sp_164801z7055, Sp_164801z7058, Sp_164801z7060, Sp_164801z7061, Sp_164801z7063, Sp_164801z7065,
Sp_164801z7066, Sp_164801z7067, Sp_164801z7071, Sp_164801z7074, Sp_164801z7075, Sp_164801z7076, Sp_164801z7078, Sp_164801z7085, Sp_164801z7091, Sp_164801z7095, Sp_164801z7097, Sp_164801z7098, Sp_164801z7099, Sp_164801z7100, Sp_164801z7101, Sp_164801z7103, Sp_164801z7104, Sp_164801z7106, Sp_164801z7108, Sp_164801z7109, Sp_164801z7113, Sp_164801z7115, Sp_164801z7116, Sp_164801z7119, Sp_164801z7120,
Sp_164801z7124, Sp_164801z7125, Sp_164801z7127, Sp_164801z7128, Sp_164801z7129, Sp_164801z7130, Sp_164801z7131, Sp_164891z7139, Sp_165191z7154, Sp_165311z7166, Sp_165390_zaew, Sp_165651z7177, Sp_165720_otsh, Sp_165841z7189, Sp_165841z7194, Sp_165850_qjux, Sp_165851z7196, Sp_165851z7197, Sp_165851z7198, Sp_165851z7199, Sp_165851z7200, Sp_165851z7203, Sp_165851z7204, Sp_165851z7205, Sp_165851z7207,
Sp_165851z7210, Sp_165851z7211, Sp_165851z7212, Sp_165851z7216, Sp_165851z7220, Sp_165901z7223, Sp_165960_yrap, Sp_166081z7233, Sp_166110_meny, Sp_166171z7241, Sp_166171z7242, Sp_166290_yrrd, Sp_166321z7254, Sp_166630_hnpo, Sp_166641z7279, Sp_166701z7280, Sp_166790_goce, Sp_166830_tofk, Sp_166870_psxu, Sp_167030_ccom, Sp_167140_hsqd, Sp_167161z7297, Sp_167261z7299, Sp_167261z7300, Sp_167261z7303,
Sp_167271z7306, Sp_167271z7309, Sp_167271z7312, Sp_167271z7313, Sp_167271z7314, Sp_167271z7315, Sp_167271z7318, Sp_167271z7324, Sp_167271z7325, Sp_167271z7326, Sp_167271z7329, Sp_167271z7330, Sp_167271z7333, Sp_167271z7334, Sp_167271z7335, Sp_167271z7336, Sp_167350_oeux, Sp_167411z7344, Sp_167540_nhuc, Sp_167780_haik, Sp_167941z7371, Sp_168390_nkxx, Sp_168410_zhxn, Sp_168550_osxd, Sp_168600_zzpc,
Sp_168610_ynpz, Sp_168830_amhd, Sp_168900_zjjg, Sp_169011z7414, Sp_169030_zxyr, Sp_169040_hhjy, Sp_169260_jaof, Sp_169270_jhmt, Sp_169280_chng, Sp_169311z7424, Sp_169340_gtah, Sp_169610_zwpj, Sp_169720_xick, Sp_169761z7448, Sp_169791z7455, Sp_169901z7462, Sp_169920_uqct, Sp_169991z7471, Sp_170021z7472, Sp_170031z7474, Sp_170380_yhas, Sp_170440_fhqd, Sp_170480_uwzm, Sp_170481z7488, Sp_170540_owrx,
Sp_170770_tdhd, Sp_170950_hymg, Sp_170960_fnqi, Sp_170980_uajq, Sp_171060_mnxd, Sp_171121z7510, Sp_171140_uauo, Sp_171291z7524, Sp_171291z7526, Sp_171291z7528, Sp_171291z7529, Sp_171291z7532, Sp_171291z7533, Sp_171291z7536, Sp_171291z7541, Sp_171291z7542, Sp_171301z7547, Sp_171301z7549, Sp_171301z7555, Sp_171301z7556, Sp_171301z7558, Sp_171301z7560, Sp_171301z7561, Sp_171301z7565, Sp_171301z7566,
Sp_171301z7567, Sp_171321z7569, Sp_171321z7571, Sp_171370_xsqw, Sp_171450_rfaj, Sp_171461z7580, Sp_171471z7581, Sp_171471z7582, Sp_171481z7585, Sp_171501z7588, Sp_171501z7590, Sp_171501z7592, Sp_171501z7593, Sp_171501z7597, Sp_171501z7598, Sp_171501z7599, Sp_171501z7606, Sp_171650_acyw, Sp_171651z7615, Sp_171651z7627, Sp_171651z7628, Sp_171651z7629, Sp_171651z7631, Sp_171651z7632, Sp_171651z7633,
Sp_171651z7634, Sp_171651z7635, Sp_171651z7636, Sp_171651z7637, Sp_171651z7638, Sp_171651z7639, Sp_171651z7640, Sp_171651z7642, Sp_171651z7647, Sp_171651z7648, Sp_171651z7649, Sp_171651z7655, Sp_171651z7656, Sp_171781z7667, Sp_171811z7675, Sp_171821z7677, Sp_171830_qhps, Sp_171910_inaf, Sp_171981z7684, Sp_172031z7688, Sp_172121z7693, Sp_172211z7699, Sp_172230_cydk, Sp_172240_xagw, Sp_172260_ueis,
Sp_172310_ryhm, Sp_172320_kziq, Sp_172360_cszh, Sp_172500_tzjr, Sp_172570_toge, Sp_172790_paum, Sp_172811z7738, Sp_172850_ynct, Sp_172951z7749, Sp_172980_wdxy, Sp_173070_xrri, Sp_173110_eqfa, Sp_173140_hyqm, Sp_173220_qxoi, Sp_173230_myur, Sp_173461z7778, Sp_173490_ijks, Sp_173561z7790, Sp_173570_gqya, Sp_173750_ixxo, Sp_173921z7808, Sp_173930_zxun, Sp_174010_tsyx, Sp_174021z7824, Sp_174021z7825,
Sp_174021z7826, Sp_174021z7828, Sp_174021z7829, Sp_174021z7830, Sp_174021z7831, Sp_174021z7836, Sp_174021z7837, Sp_174021z7842, Sp_174021z7843, Sp_174021z7844, Sp_174021z7849, Sp_174021z7850, Sp_174021z7852, Sp_174021z7853, Sp_174021z7857, Sp_174021z7864, Sp_174021z7865, Sp_174031z7868, Sp_174031z7869, Sp_174031z7870, Sp_174031z7871, Sp_174031z7872, Sp_174130_snxh, Sp_174230_idom, Sp_174370_qftm,
Sp_174460_kqhs, Sp_174490_dgxn, Sp_174550_xkie, Sp_174670_kisf, Sp_174701z7915, Sp_174801z7921, Sp_174810_cpww, Sp_174881z7933, Sp_174890_kiax, Sp_174900_rzko, Sp_174970_yypf, Sp_175011z7944, Sp_175130_zkyx, Sp_175150_xara, Sp_175250_zfot, Sp_175330_poqo, Sp_175370_dwja, Sp_175420_ayyz, Sp_175600_npox, Sp_175630_upjm, Sp_175740_snce, Sp_175770_ouxy, Sp_175810_wyer, Sp_175890_uffx, Sp_175930_pksz,
Sp_176010_sqxd, Sp_176041z7997, Sp_176041z7998, Sp_176041z8002, Sp_176041z8005, Sp_176041z8010, Sp_176041z8011, Sp_176041z8012, Sp_176211z8019, Sp_176420_xsya, Sp_176440_onxp, Sp_176490_raht, Sp_176630_tduo, Sp_176670_gxpo, Sp_176780_sfth, Sp_176820_rife, Sp_176840_wfhq, Sp_176931z8065, Sp_177100_gthh, Sp_177140_fxna, Sp_177260_kjfr, Sp_177320_psma, Sp_177610_ahjf, Sp_177651z8096, Sp_177651z8097,
Sp_177680_iqhe, Sp_177750_pmop, Sp_177900_khdm, Sp_177971z8119, Sp_177990_aopn, Sp_178041z8123, Sp_178060_zjxj, Sp_178200_ceim, Sp_178251z8142, Sp_178290_jnst, Sp_178500_okao, Sp_178520_pyyn, Sp_178550_wygz, Sp_178560_tztp, Sp_178571z8154, Sp_178580_odqn, Sp_178680_tiem, Sp_178711z8161, Sp_178840_tinf, Sp_178860_kdta, Sp_179220_ofso, Sp_179340_judq, Sp_179410_igia, Sp_179411z8193, Sp_179411z8194,
Sp_179411z8195, Sp_179411z8196, Sp_179411z8197, Sp_179411z8198, Sp_179411z8199, Sp_179411z8203, Sp_179411z8204, Sp_179411z8205, Sp_179411z8206, Sp_179411z8207, Sp_179411z8208, Sp_179411z8209, Sp_179461z8218, Sp_179521z8222, Sp_179850_usox, Sp_179871z8249, Sp_179931z8253, Sp_180011z8255, Sp_180011z8256, Sp_180011z8257, Sp_180011z8258, Sp_180011z8259, Sp_180011z8264, Sp_180011z8266, Sp_180011z8271,
Sp_180011z8272, Sp_180171z8282, Sp_180171z8284, Sp_180171z8285, Sp_180171z8286, Sp_180171z8287, Sp_180180_adeo, Sp_180181z8288, Sp_180181z8289, Sp_180181z8290, Sp_180181z8291, Sp_180181z8293, Sp_180181z8294, Sp_180181z8295, Sp_180181z8298, Sp_180181z8300, Sp_180181z8302, Sp_180181z8305, Sp_180350_hqoo, Sp_180420_ewnq, Sp_180550_jspp, Sp_180650_hzxu, Sp_180660_wrjg, Sp_180671z8340, Sp_180671z8341,
Sp_180671z8342, Sp_180671z8343, Sp_180671z8351, Sp_180671z8353, Sp_180671z8356, Sp_180671z8357, Sp_180671z8358, Sp_180671z8360, Sp_180671z8361, Sp_180671z8364, Sp_180671z8366, Sp_180671z8368, Sp_180671z8369, Sp_180671z8370, Sp_180671z8374, Sp_180681z8375, Sp_180700_gequ, Sp_180730_tnsu, Sp_180740_resy, Sp_180970_yprn, Sp_181160_esdi, Sp_181221z8417, Sp_181300_sufe, Sp_181320_uqrf, Sp_181351z8422,
Sp_181430_ukog, Sp_181450_mmqo, Sp_181600_gxde, Sp_181610_txks, Sp_181660_ndah, Sp_181710_rmmi, Sp_181730_duce, Sp_181861z8463, Sp_181861z8464, Sp_181900_yhfn, Sp_181921z8472, Sp_181981z8481, Sp_181981z8482, Sp_181981z8491, Sp_181981z8493, Sp_181981z8494, Sp_182000_ynnk, Sp_182050_sppg, Sp_182081z8498, Sp_182081z8499, Sp_182081z8501, Sp_182090_zcnh, Sp_182091z8504, Sp_182121z8511, Sp_182200_cnrn,
Sp_182210_pptg, Sp_182220_jxzj, Sp_182320_mpms, Sp_182340_oedc, Sp_182481z8535, Sp_182511z8537, Sp_182680_dmom, Sp_182681z8541, Sp_182730_xmgx, Sp_182871z8557, Sp_182961z8561, Sp_183111z8572, Sp_183131z8582, Sp_183131z8583, Sp_183131z8584, Sp_183131z8585, Sp_183131z8586, Sp_183131z8588, Sp_183131z8589, Sp_183131z8590, Sp_183131z8591, Sp_183131z8592, Sp_183131z8597, Sp_183131z8600, Sp_183131z8605,
Sp_183131z8606, Sp_183131z8608, Sp_183131z8610, Sp_183131z8612, Sp_183131z8613, Sp_183131z8615, Sp_183131z8616, Sp_183131z8617, Sp_183131z8620, Sp_183131z8621, Sp_183131z8623, Sp_183151z8635, Sp_183151z8636, Sp_183151z8637, Sp_183151z8638, Sp_183151z8639, Sp_183151z8646, Sp_183180_grgd, Sp_183280_cran, Sp_183351z8693, Sp_183370_xrwc, Sp_183501z8711, Sp_183530_yzwm, Sp_183561z8715, Sp_183730_pucs,
Sp_183800_utcg, Sp_183910_ezhk, Sp_183911z8729, Sp_183911z8730, Sp_183911z8731, Sp_183911z8736, Sp_183911z8737, Sp_183930_zory, Sp_183980_psck, Sp_183981z8747, Sp_183981z8748, Sp_183981z8749, Sp_183981z8751, Sp_183981z8752, Sp_183981z8753, Sp_183981z8754, Sp_183981z8757, Sp_183981z8758, Sp_183981z8762, Sp_183991z8766, Sp_183991z8767, Sp_184001z8769, Sp_184001z8771, Sp_184001z8774, Sp_184001z8775,
Sp_184001z8778, Sp_184001z8781, Sp_184001z8782, Sp_184001z8783, Sp_184001z8784, Sp_184001z8785, Sp_184001z8786, Sp_184001z8789, Sp_184001z8790, Sp_184001z8793, Sp_184010_kygh, Sp_184011z8798, Sp_184011z8799, Sp_184011z8802, Sp_184011z8803, Sp_184011z8804, Sp_184011z8808, Sp_184011z8809, Sp_184051z8822, Sp_184121z8838, Sp_184121z8839, Sp_184121z8840, Sp_184121z8841, Sp_184121z8842, Sp_184121z8847,
Sp_184121z8851, Sp_184121z8852, Sp_184121z8853, Sp_184121z8854, Sp_184121z8855, Sp_184121z8857, Sp_184121z8858, Sp_184121z8861, Sp_184121z8865, Sp_184121z8867, Sp_184121z8870, Sp_184121z8871, Sp_184121z8872, Sp_184131z8873, Sp_184141z8875, Sp_184141z8876, Sp_184141z8877, Sp_184141z8879, Sp_184141z8880, Sp_184141z8881, Sp_184141z8882, Sp_184141z8883, Sp_184141z8885, Sp_184141z8888, Sp_184141z8889,
Sp_184141z8890, Sp_184141z8891, Sp_184141z8892, Sp_184180_qntt, Sp_184190_mckm, Sp_184281z8897, Sp_184591z8912, Sp_184620_iegi, Sp_184670_ygsh, Sp_184801z8934, Sp_184850_wpwm, Sp_184861z8936, Sp_184871z8939, Sp_185001z8946, Sp_185020_zteh, Sp_185030_irxh, Sp_185090_hctn, Sp_185320_dhph, Sp_185490_zyff, Sp_185521z8984, Sp_185540_fmxc, Sp_185550_myud, Sp_185781z8997, Sp_185781z8999, Sp_185791z9000,
Sp_185850_krch, Sp_185870_qqeu, Sp_186130_dyxo, Sp_186181z9026, Sp_186321z9043, Sp_186341z9047, Sp_186390_tkwx, Sp_186450_iyej, Sp_186480_ipmh, Sp_186490_eccd, Sp_186510_umuy, Sp_186830_eigd, Sp_186950_uzmo, Sp_186951z9096, Sp_187020_oxmk, Sp_187070_ccyz, Sp_187071z9120, Sp_187490_yzoy, Sp_187531z9155, Sp_187540_rgkj, Sp_187660_iipq, Sp_187741z9165, Sp_187940_jtki, Sp_187941z9180, Sp_187941z9181,
Sp_187941z9182, Sp_187941z9184, Sp_187941z9185, Sp_187941z9186, Sp_187941z9188, Sp_187941z9192, Sp_187941z9195, Sp_187941z9196, Sp_187950_effm, Sp_187951z9197, Sp_187951z9199, Sp_187951z9206, Sp_187951z9214, Sp_187951z9218, Sp_187961z9220, Sp_187961z9225, Sp_187961z9226, Sp_188050_cydp, Sp_188090_udxy, Sp_188110_pffs, Sp_188150_kjqc, Sp_188170_jjoh, Sp_188240_qygp, Sp_188350_xpkx, Sp_188501z9267,
Sp_188600_smdm, Sp_188690_imcf, Sp_188691z9291, Sp_188730_yfoo, Sp_188790_cjoi, Sp_188791z9311, Sp_188851z9335, Sp_188871z9337, Sp_189070_akpr, Sp_189210_jeqc, Sp_189281z9392, Sp_189281z9393, Sp_189301z9397, Sp_189301z9399, Sp_189320_kxfa, Sp_189450_znzt, Sp_189631z9423, Sp_189660_krei, Sp_189670_pjdr, Sp_189721z9434, Sp_189721z9435, Sp_189721z9436, Sp_189721z9439, Sp_189721z9450, Sp_189721z9455,
Sp_189721z9458, Sp_189721z9460, Sp_189721z9461, Sp_189721z9462, Sp_189721z9463, Sp_189721z9464, Sp_189721z9465, Sp_189721z9468, Sp_189721z9471, Sp_189721z9472, Sp_189721z9473, Sp_189721z9474, Sp_189731z9475, Sp_189731z9476, Sp_189731z9478, Sp_189731z9481, Sp_189731z9493, Sp_189731z9497, Sp_189731z9498, Sp_189731z9505, Sp_189731z9506, Sp_189731z9508, Sp_189790_rzyz, Sp_189821z9519, Sp_189821z9521,
Sp_189821z9530, Sp_189821z9531, Sp_189821z9532, Sp_189821z9534, Sp_189821z9535, Sp_189821z9536, Sp_189870_akrj, Sp_189921z9550, Sp_190071z9559, Sp_190171z9565, Sp_190261z9576, Sp_190340_jhfd, Sp_190341z9584, Sp_190341z9586, Sp_190351z9602, Sp_190351z9603, Sp_190351z9606, Sp_190351z9608, Sp_190351z9609, Sp_190361z9617, Sp_190361z9619, Sp_190361z9623, Sp_190361z9629, Sp_190371z9641, Sp_190371z9644,
Sp_190511z9656, Sp_190521z9661, Sp_190720_qpsu, Sp_190831z9686, Sp_190890_sjfq, Sp_190920_keaa, Sp_190980_dqjo, Sp_191250_sucp, Sp_191301z9718, Sp_191451z9726, Sp_191460_eqgm, Sp_191531z9736, Sp_191770_rogk, Sp_191780_cgej, Sp_191821z9759, Sp_191890_qodr, Sp_191930_rtss, Sp_192130_jxpf, Sp_192200_mogs, Sp_192241z9782, Sp_192250_ucnp, Sp_192381z9794, Sp_192420_gfqd, Sp_192421z9799, Sp_192441z9807,
Sp_192441z9808, Sp_192441z9809, Sp_192441z9811, Sp_192441z9812, Sp_192441z9815, Sp_192441z9818, Sp_192441z9820, Sp_192441z9821, Sp_192441z9822, Sp_192441z9823, Sp_192441z9827, Sp_192441z9828, Sp_192441z9833, Sp_192441z9834, Sp_192450_speq, Sp_192451z9835, Sp_192461z9836, Sp_192461z9837, Sp_192461z9839, Sp_192461z9840, Sp_192461z9841, Sp_192461z9842, Sp_192461z9843, Sp_192461z9844, Sp_192461z9845,
Sp_192461z9847, Sp_192461z9848, Sp_192461z9851, Sp_192471z9853, Sp_192471z9856, Sp_192471z9863, Sp_192471z9867, Sp_192471z9869, Sp_192471z9870, Sp_192471z9872, Sp_192471z9873, Sp_192471z9875, Sp_192471z9879, Sp_192471z9882, Sp_192471z9883, Sp_192481z9884, Sp_192481z9885, Sp_192481z9890, Sp_192481z9891, Sp_192481z9893, Sp_192481z9897, Sp_192481z9898, Sp_192481z9900, Sp_192481z9901, Sp_192481z9902,
Sp_192481z9903, Sp_192661z9923, Sp_192670_isge, Sp_192760_ipzu, Sp_192790_huqf, Sp_192820_yzuj, Sp_192831z9933, Sp_192891z9939, Sp_193080_qfpo, Sp_193091z9949, Sp_193120_trsy, Sp_193320_fugt, Sp_193340_axrz, Sp_193351z9974, Sp_193390_qjyj, Sp_193600_ydow, Sp_193781z10000, Sp_193781z10003, Sp_193781z10005, Sp_193781z10007, Sp_193781z10013, Sp_193781z10014, Sp_193781z10015, Sp_193781z10016, Sp_193781z10018,
Sp_193781z10019, Sp_193781z10021, Sp_193781z10022, Sp_193781z10027, Sp_193781z9993, Sp_193781z9998, Sp_193781z9999, Sp_193801z10030, Sp_193801z10032, Sp_193801z10033, Sp_193801z10035, Sp_193801z10037, Sp_193801z10038, Sp_193810_dkjg, Sp_193900_snqp, Sp_193901z10040, Sp_193911z10044, Sp_194011z10051, Sp_194171z10060, Sp_194190_hxqe, Sp_194241z10063, Sp_194300_miud, Sp_194420_gite, Sp_194421z10073, Sp_194510_tznd,
Sp_194601z10085, Sp_194660_ejtp, Sp_194801z10109, Sp_194801z10110, Sp_194801z10113, Sp_194801z10114, Sp_194801z10115, Sp_194801z10116, Sp_194801z10117, Sp_194801z10120, Sp_194801z10122, Sp_194801z10124, Sp_194801z10125, Sp_194801z10126, Sp_194801z10127, Sp_194801z10128, Sp_194801z10129, Sp_194801z10130, Sp_194801z10131, Sp_194801z10132, Sp_194801z10135, Sp_194801z10137, Sp_194801z10138, Sp_194801z10139, Sp_194801z10140,
Sp_194811z10141, Sp_194811z10142, Sp_194831z10152, Sp_194920_iafn, Sp_194960_hfrm, Sp_195021z10163, Sp_195030_udyz, Sp_195090_hckf, Sp_195131z10175, Sp_195140_qztw, Sp_195170_rids, Sp_195221z10180, Sp_195271z10189, Sp_195291z10192, Sp_195340_mcpp, Sp_195361z10198, Sp_195370_jyxp, Sp_195380_yzom, Sp_195501z10205, Sp_195501z10206, Sp_195501z10208, Sp_195520_cahz, Sp_195630_ifkk, Sp_195631z10218, Sp_195631z10220

Regulon: Sp_203440_eqwf targets
